One subsystem of 1977869.3 (emmamglass/ProbioticsAndWomensHealth), a genome-scale metabolic model of Vagococcus vulneris: 32 reactions and 53 genes.
The model file names no subsystems; reactions are grouped by the subsystem or pathway that their identifiers have in BiGG, VMH, KEGG or MetaCyc, so a group may be only a fragment of its pathway.
Gene identifiers with a prefix, such as synp:Syn7502_02178, appear to be sequence matches in KEGG and can belong to other species.

- D-Glucose <-> beta-D-Glucose in the cytosol. Aldose 1-epimerase (EC 5.1.3.3), encoded by synp:Syn7502_02178 or vpi:BW732_08210.
- ATP + beta-D-Glucose <-> beta-D-Glucose 6-phosphate + ADP + H+ in the cytosol. Glucokinase (EC 2.7.1.1, 2.7.1.2), encoded by upv:EJN92_03410 or vpi:BW732_02350 or cfu:CFU_1446 or myl:C3E77_01360.
- Salicin-6P + H2O <-> Saligenin + beta-D-Glucose 6-phosphate in the cytosol. Salicin 6-phosphate glucohydrolase (EC 3.2.1.86), encoded by ere:EUBREC_3687 or vpi:BW732_03445 or vte:BHY08_01050.
- Arbutin-6P + H2O <-> Quinol + beta-D-Glucose 6-phosphate in the cytosol. Arbutin 6-phosphate glucohydrolase (EC 3.2.1.86), encoded by ere:EUBREC_3687 or vpi:BW732_03445 or vte:BHY08_01050.
- D-glucose-6-phosphate <-> beta-D-Glucose 6-phosphate in the cytosol. Glucose-6-Phosphate Isomerase (EC 5.1.3.15, 5.3.1.9), encoded by vpi:BW732_00825 or eio:H9L01_02140.
- beta-D-Glucose 6-phosphate <-> D-fructose-6-phosphate in the cytosol. Glucose-6-Phosphate Isomerase (EC 5.3.1.9), encoded by vpi:BW732_00825 or eio:H9L01_02140.
- ALPHA-D-GLUCOSE + ATP <-> ADP + 6-O-phosphonato-alpha-D-glucopyranose + H+ in the cytosol. ATP:alpha-D-glucose 6-phosphotransferase (EC 2.7.1.1, 2.7.1.2), encoded by upv:EJN92_03410 or vpi:BW732_02350 or cfu:CFU_1446 or myl:C3E77_01360.
- Protein N-pros-phosphohistidine + ALPHA-D-GLUCOSE <-> Protein histidine + 6-O-phosphonato-alpha-D-glucopyranose in the cytosol. Protein-N(pai)-phosphohistidine:sugar N(pai)-phosphotransferase (EC 2.7.1.69), encoded by vpi:BW732_09275 or vpi:BW732_02585 or vpi:BW732_08365 or eav:EH197_13605.
- Salicin + Protein N-pros-phosphohistidine <-> Salicin-6P + Protein histidine in the cytosol. Protein-N(pai)-phosphohistidine:sugar N(pai)-phosphotransferase (EC 2.7.1.69), encoded by vpi:BW732_02585 or eav:EH197_13605.
- Ursin + Protein N-pros-phosphohistidine <-> Arbutin-6P + Protein histidine in the cytosol. Protein-N(pai)-phosphohistidine:sugar N(pai)-phosphotransferase (EC 2.7.1.69), encoded by vpi:BW732_02585 or eav:EH197_13605.
- 6-O-phosphonato-alpha-D-glucopyranose <-> 6-O-phosphonato-beta-D-fructofuranose in the cytosol. RXN-6182 (EC 5.3.1.9), encoded by vpi:BW732_00825 or eio:H9L01_02140.
- 1,6-di-O-phosphonato-beta-D-fructofuranose + H2O <-> 6-O-phosphonato-beta-D-fructofuranose + Phosphate in the cytosol. D-fructose 1,6-diphosphatase (EC 3.1.3.11), encoded by vpi:BW732_02095.
- ATP + 6-O-phosphonato-beta-D-fructofuranose <-> ADP + H+ + 1,6-di-O-phosphonato-beta-D-fructofuranose in the cytosol. 6-phosphofructokinase (EC 2.7.1.11), encoded by vpi:BW732_00135.
- 1,6-di-O-phosphonato-beta-D-fructofuranose <-> Glycerone-phosphate + Glyceraldehyde3-phosphate in the cytosol. 1,6-Diphosphofructose aldolase (EC 4.1.2.13), encoded by vpi:BW732_09670 or vcp:H9L18_05680 or eav:EH197_13540.
- Glyceraldehyde3-phosphate <-> Glycerone-phosphate in the cytosol. Triosephosphate Isomerase (EC 5.3.1.1), encoded by vpi:BW732_03215.
- NAD + Phosphate + Glyceraldehyde3-phosphate <-> 1,3-Bisphospho-D-glycerate + NADH + H+ in the cytosol. 3-phosphoglyceraldehyde dehydrogenase (EC 1.2.1.12, 1.2.1.59), encoded by vpi:BW732_03225.
- ATP + 3-Phosphoglycerate <-> ADP + 1,3-Bisphospho-D-glycerate in the cytosol. 3-PGK (EC 2.7.2.3), encoded by vpi:BW732_03220.
- 3-Phosphoglycerate <-> 2-Phospho-D-glycerate in the cytosol. 2-Phospho-D-glycerate 2,3-phosphomutase (EC 5.4.2.1, 5.4.2.11, 5.4.2.12), encoded by vpi:BW732_06180 or abao:BEQ56_07670 or vpi:BW732_03210.
- 2-Phospho-D-glycerate <-> H2O + Phosphoenolpyruvate in the cytosol. 14-3-2-protein (EC 4.2.1.11), encoded by vpi:BW732_03205 or esg:EsVE80_03260.
- Oxaloacetate + GTP <-> CO2 + GDP + Phosphoenolpyruvate in the cytosol. Gtp:Oxaloacetate Carboxy-Lyase (Adding Gtp;Phosphoenolpyruvate-Forming) (EC 4.1.1.32), encoded by tbz:BK011_03200.
- ADP + Phosphoenolpyruvate + H+ <-> ATP + Pyruvate in the cytosol. ATP:pyruvate 2-O-phosphotransferase (EC 2.7.1.40), encoded by vpi:BW732_00140.
- Pyruvate + TPP + H+ -> CO2 + 2-Hydroxyethyl-ThPP in the cytosol. pyruvate dehydrogenase E1 component alpha subunit (EC 1.2.4.1, 2.2.1.6, 4.1.1.1), encoded by vpi:BW732_01660 or bbau:AEM51_02915 or ppd:Ppro_1027 or vpi:BW732_02745 or efm:M7W_1128 or vpi:BW732_02750 or vpi:BW732_01665.
- Lipoamide + 2-Hydroxyethyl-ThPP <-> TPP + S-Acetyldihydrolipoamide in the cytosol. 2-(alpha-Hydroxyethyl)thiamine diphosphate:lipoamide (EC 1.2.4.1), encoded by vpi:BW732_01660 or bbau:AEM51_02915 or ppd:Ppro_1027 or vpi:BW732_02745 or vpi:BW732_02750 or vpi:BW732_01665.
- Dihydrolipoamide + Acetyl-CoA <-> CoA + S-Acetyldihydrolipoamide in the cytosol. DIHYDLIPACETRANS-RXN (EC 2.3.1.12), encoded by vcp:H9L18_10280 or vpi:BW732_02740 or vpi:BW732_03255.
- NAD + L-Lactate <-> NADH + Pyruvate + H+ in the cytosol. (S)-Lactate:NAD+ oxidoreductase (EC 1.1.1.27), encoded by lmf:LMOf2365_1691 or vpi:BW732_06815 or prd:F7984_13575.
- 2 Oxidizedferredoxin + CoA + Pyruvate <-> 2 Reducedferredoxin + CO2 + Acetyl-CoA + H+ in the cytosol. pyruvate synthase (EC 1.2.7.-, 1.2.7.1), encoded by vpi:BW732_09860.
- Dihydrolipoamide-E + NAD <-> Enzyme N6-(lipoyl)lysine + NADH + H+ in the cytosol. Enzyme N6-(Dihydrolipoyl)Lysine:Nad+ Oxidoreductase; Dihydrolipoyl Dehydrogenase (EC 1.8.1.4), encoded by vpi:BW732_03270 or vpi:BW732_01650 or cml:BN424_1370.
- Glucose-1-phosphate <-> D-glucose-6-phosphate in the cytosol. Phosphoglucomutase (EC 5.4.2.2, 5.4.2.5), encoded by vpi:BW732_01225 or sll:SLITO_v1c08020.
- Oxaloacetate + ITP -> CO2 + Phosphoenolpyruvate + IDP in the cytosol. Itp:Oxaloacetate Carboxy-Lyase (Adding Itp; Phosphoenolpyruvate-Forming) (EC 4.1.1.32), encoded by tbz:BK011_03200.
- Ethanol + NAD <-> NADH + H+ + Acetaldehyde in the cytosol. ALCOHOL-DEHYDROG-RXN (EC 1.1.1.1, 1.1.1.71), encoded by vpi:BW732_07190.
- H2O + NAD + Acetaldehyde <-> NADH + Acetate + 2 H+ in the cytosol. Aldehyde Dehydrogenase, Putative (Aldh) (EC 1.2.1.3, 1.2.1.5), encoded by vpi:BW732_09025 or vpi:BW732_11065.
- ATP + CoA + Acetate -> PPi + AMP + Acetyl-CoA + H+ in the cytosol. Acetyl-Coa Synthetase (EC 6.2.1.1), encoded by llm:llmg_0627.

Subsystem: Glycolysis / Gluconeogenesis